Exopolysaccharide biosynthesis - Gulosibacter molinativorax
KEGG pathway gmn00543
Organism: Gulosibacter molinativorax (Prokaryotes > Bacteria > Actinomycetota > Gulosibacter)
Derived from the reference map by orthology, which does not show that the pathway is active here.
Class: Metabolism > Glycan biosynthesis and metabolism

Extracellular polysaccharides or exopolysaccharides (EPS) are diverse macromolecules synthesized by microorganisms and secreted into the surrounding environment. Major parts of biofilms for bacterial communities are formed by exopolysaccharides, such as colonic acid, alginate, Psl polysaccharide, poly-N-acetyl-glucosamine and vibrio polysaccharide. Other examples of EPSs include amylovoran and stewartan in plant-pathogenic bacteria, as well as industrially used xanthan.

Genes:
  cysE (GMOLON4_1139): Serine acetyltransferase [K00640; EC 2.3.1.30]
